Organism: Citrus clementina
Source: MapMan bin assignment (PLAZA 5.0)

Genes assigned to this bin (1):
- LOC18051918 (ABC transporter I family member 6, chloroplastic)

MapMan bin: Coenzyme metabolism > iron-sulfur cluster assembly machinery > plastidial SUF system > assembly phase > SUF-BCD scaffold complex > component SUF-C
Identifier: 7.11.1.1.1.2
Parent bin: Coenzyme metabolism > iron-sulfur cluster assembly machinery > plastidial SUF system > assembly phase > SUF-BCD scaffold complex
